# Protein homeostasis > ubiquitin-proteasome system > ubiquitin-fold protein deconjugation > ubiquitin deconjugation > OTU deubiquitinase activities > deubiquitinase (OTU2)

Organism: Marchantia polymorpha
Source: MapMan bin assignment (MapMan store resource 538)

Genes assigned to this bin (1):
- mapoly0105s0022

Identifier: 19.2.3.1.2.2
Parent bin: Protein homeostasis > ubiquitin-proteasome system > ubiquitin-fold protein deconjugation > ubiquitin deconjugation > OTU deubiquitinase activities
